# Arginine and proline metabolism - Peribacillus psychrosaccharolyticus
KEGG pathway ppsr00330
Organism: Peribacillus psychrosaccharolyticus (Prokaryotes > Bacteria > Bacilli > Peribacillus)
Genes are placed on KEGG's reference pathway by orthology. The organism may not use every step.
Class: Metabolism > Amino acid metabolism

## Polyamine biosynthesis, arginine => agmatine => putrescine => spermidine (module M00133, complete in this genome)
1) L-Arginine => Agmatine. L-Arginine <=> Agmatine + CO2 (R00566, EC 4.1.1.19). Catalysed by arginine decarboxylase: I6J18_07440.
2) Agmatine => Putrescine. Agmatine + H2O <=> Putrescine + Urea (R01157, EC 3.5.3.11). Catalysed by agmatinase: speB (I6J18_15410).
3) New starting compound: S-Adenosyl-L-methionine => S-Adenosylmethioninamine. S-Adenosyl-L-methionine + H+ <=> S-Adenosylmethioninamine + CO2 (R00178, EC 4.1.1.50). Catalysed by S-adenosylmethionine decarboxylase: speD (I6J18_04070), I6J18_18645.
4) S-Adenosylmethioninamine + Putrescine => Spermidine. S-Adenosylmethioninamine + Putrescine <=> 5'-Methylthioadenosine + Spermidine (R01920, EC 2.5.1.16). Catalysed by spermidine synthase: speE (I6J18_15405).

## Proline metabolism (module M00972, complete in this genome)
1) L-Ornithine <=> L-Glutamate 5-semialdehyde. L-Ornithine + 2-Oxoglutarate <=> L-Glutamate 5-semialdehyde + L-Glutamate (R00667, EC 2.6.1.13). Catalysed by ornithine--oxo-acid transaminase: I6J18_08520.
2) L-Glutamate 5-semialdehyde <=> (S)-1-Pyrroline-5-carboxylate. L-Glutamate 5-semialdehyde <=> (S)-1-Pyrroline-5-carboxylate + H2O (R03314). Non-enzymatic.
3) (S)-1-Pyrroline-5-carboxylate <=> L-Proline. L-Proline + NAD+ <=> (S)-1-Pyrroline-5-carboxylate + NADH + H+ (R01248, EC 1.5.1.2). Catalysed by pyrroline-5-carboxylate reductase: proC (I6J18_10545), proC (I6J18_21160). Alternatively: L-Proline + NADP+ <=> (S)-1-Pyrroline-5-carboxylate + NADPH + H+ (R01251, EC 1.5.1.2). Catalysed by pyrroline-5-carboxylate reductase: proC.
4) L-Proline => (S)-1-Pyrroline-5-carboxylate. L-Proline + Quinone <=> (S)-1-Pyrroline-5-carboxylate + Hydroquinone (R01253, EC 1.5.5.2). Catalysed by proline dehydrogenase: I6J18_16795.

## Proline biosynthesis, glutamate => proline (module M00015, complete in this genome)
1) L-Glutamate => L-Glutamyl 5-phosphate. ATP + L-Glutamate <=> ADP + L-Glutamyl 5-phosphate (R00239, EC 2.7.2.11). Catalysed by glutamate 5-kinase: I6J18_22050.
2) L-Glutamyl 5-phosphate => L-Glutamate 5-semialdehyde. L-Glutamate 5-semialdehyde + Orthophosphate + NADP+ <=> L-Glutamyl 5-phosphate + NADPH + H+ (R03313, EC 1.2.1.41). Catalysed by glutamate-5-semialdehyde dehydrogenase: I6J18_22055.
3) L-Glutamate 5-semialdehyde <=> (S)-1-Pyrroline-5-carboxylate. L-Glutamate 5-semialdehyde <=> (S)-1-Pyrroline-5-carboxylate + H2O (R03314). Non-enzymatic.
4) (S)-1-Pyrroline-5-carboxylate <=> L-Proline. Reaction R01251 (proC), as in step 3 of module M00972.

## Further reactions
  N4-Acetylaminobutanal => 4-Acetamidobutanoate. N4-Acetylaminobutanal + NAD+ + H2O <=> 4-Acetamidobutanoate + NADH + H+ (R05050, EC 1.2.1.3). Catalysed by aldehyde dehydrogenase (NAD+): I6J18_08050, I6J18_17600, I6J18_23005.
  L-Glutamate 5-semialdehyde => L-Glutamate. L-Glutamate 5-semialdehyde + NADP+ + H2O <=> L-Glutamate + NADPH + H+ (R13148, EC 1.2.1.88). Catalysed by 1-pyrroline-5-carboxylate dehydrogenase: pruA (I6J18_00775).
  L-Arginine => L-Ornithine. L-Arginine + H2O <=> L-Ornithine + Urea (R00551, EC 3.5.3.1). Catalysed by arginase: rocF (I6J18_13470).
  N(omega)-Hydroxyarginine => Nitric oxide. 2 N(omega)-Hydroxyarginine + Reduced flavodoxin + 2 Oxygen <=> 2 L-Citrulline + 2 Nitric oxide + Oxidized flavodoxin + 2 H2O (R11713, EC 1.14.14.47). Catalysed by nitric-oxide synthase, bacterial: I6J18_13220.
  4-Guanidinobutanamide => 4-Guanidinobutanoate. 4-Guanidinobutanamide + H2O <=> 4-Guanidinobutanoate + Ammonia (R03180, EC 3.5.1.4). Catalysed by amidase: I6J18_03295.
  L-Arginine => N(omega)-Hydroxyarginine. 2 L-Arginine + 2 Reduced flavodoxin + 2 Oxygen <=> 2 N(omega)-Hydroxyarginine + 2 Oxidized flavodoxin + 2 H2O (R11712, EC 1.14.14.47). Catalysed by nitric-oxide synthase, bacterial: I6J18_13220.
  4-Aminobutyraldehyde => 4-Aminobutanoate. 4-Aminobutyraldehyde + NADP+ + H2O <=> 4-Aminobutanoate + NADPH + H+ (R01986, EC 1.2.1.3). Catalysed by aldehyde dehydrogenase (NAD+): I6J18_08050, I6J18_17600, I6J18_23005.
  4-Aminobutyraldehyde => 4-Aminobutanoate. 4-Aminobutyraldehyde + NAD+ + H2O <=> 4-Aminobutanoate + NADH + H+ (R02549, EC 1.2.1.3). Catalysed by aldehyde dehydrogenase (NAD+): I6J18_08050, I6J18_17600, I6J18_23005.
  L-Glutamate 5-semialdehyde => L-Glutamate. L-Glutamate 5-semialdehyde + NAD+ + H2O <=> L-Glutamate + NADH + H+ (R00245, EC 1.2.1.88). Catalysed by 1-pyrroline-5-carboxylate dehydrogenase: pruA.
  (S)-1-Pyrroline-5-carboxylate => L-Glutamate. (S)-1-Pyrroline-5-carboxylate + NAD+ + 2 H2O <=> L-Glutamate + NADH + H+ (R00707, EC 1.2.1.88). Catalysed by 1-pyrroline-5-carboxylate dehydrogenase: pruA.
  L-Proline => Hydroxyproline. L-Proline + 2-Oxoglutarate + Oxygen <=> Hydroxyproline + Succinate + CO2 (R01252, EC 1.14.11.2). Catalysed by prolyl 4-hydroxylase: I6J18_12550.
  L-1-Pyrroline-3-hydroxy-5-carboxylate => Hydroxyproline. Hydroxyproline + NAD+ <=> L-1-Pyrroline-3-hydroxy-5-carboxylate + NADH + H+ (R03291, EC 1.5.1.2). Catalysed by pyrroline-5-carboxylate reductase: proC.
  L-1-Pyrroline-3-hydroxy-5-carboxylate => Hydroxyproline. Hydroxyproline + NADP+ <=> L-1-Pyrroline-3-hydroxy-5-carboxylate + NADPH + H+ (R03293, EC 1.5.1.2). Catalysed by pyrroline-5-carboxylate reductase: proC.
  L-4-Hydroxyglutamate semialdehyde => L-erythro-4-Hydroxyglutamate. L-erythro-4-Hydroxyglutamate + NADH + H+ <=> L-4-Hydroxyglutamate semialdehyde + NAD+ + H2O (R05051, EC 1.2.1.88). Catalysed by 1-pyrroline-5-carboxylate dehydrogenase: pruA.
  L-erythro-4-Hydroxyglutamate => (4R)-4-Hydroxy-2-oxoglutarate. L-erythro-4-Hydroxyglutamate + 2-Oxoglutarate <=> (4R)-4-Hydroxy-2-oxoglutarate + L-Glutamate (R05052, EC 2.6.1.1). Catalysed by aspartate aminotransferase: I6J18_21805.
  L-erythro-4-Hydroxyglutamate => (4R)-4-Hydroxy-2-oxoglutarate. D-Aspartate + (4R)-4-Hydroxy-2-oxoglutarate <=> Oxaloacetate + L-erythro-4-Hydroxyglutamate (R05053, EC 2.6.1.21). Catalysed by D-alanine transaminase: dat (I6J18_18070).
  L-1-Pyrroline-3-hydroxy-5-carboxylate => L-erythro-4-Hydroxyglutamate. L-1-Pyrroline-3-hydroxy-5-carboxylate + NAD+ + 2 H2O <=> L-erythro-4-Hydroxyglutamate + NADH + H+ (R04444, EC 1.2.1.88). Catalysed by 1-pyrroline-5-carboxylate dehydrogenase: pruA.
  L-1-Pyrroline-3-hydroxy-5-carboxylate => L-erythro-4-Hydroxyglutamate. L-1-Pyrroline-3-hydroxy-5-carboxylate + NADP+ + 2 H2O <=> L-erythro-4-Hydroxyglutamate + NADPH + H+ (R04445, EC 1.2.1.88). Catalysed by 1-pyrroline-5-carboxylate dehydrogenase: pruA.
  Peptide => L-Proline. Peptide + H2O <=> L-Proline + Peptide (R00135, EC 3.4.11.5). Catalysed by proline iminopeptidase: I6J18_22790.

## Modules complete in this genome
  Polyamine biosynthesis, arginine => agmatine => putrescine => spermidine (M00133)
  Proline biosynthesis, glutamate => proline (M00015)
  Proline degradation, proline => glutamate (M00970)
  Proline metabolism (M00972)
